Sphingolipid metabolism in Branchiostoma lanceolatum

Class: Lipid metabolism. Proteins placed by automatic annotation (unreviewed entries).

Member. Genes: CERS6 (BLAG_LOCUS3033, A0A8J9YS41)
  sphinganine + octadecanoyl-CoA = N-(octadecanoyl)-sphinganine + CoA + H(+) [RHEA:36547]
Member. Genes: UGCG (BLAG_LOCUS6783, A0A8J9YY78)
  N-(9Z-octadecenoyl)-sphing-4-enine + UDP-alpha-D-xylose = beta-D-xylosyl-(1<->1')-N-(9Z-octadecenoyl)-sphing-4-enine + UDP + H(+) [RHEA:70247]
  UDP-alpha-D-xylose + an N-acylsphing-4-enine = a beta-D-xylosyl-(1<->1')-N-acylsphing-4-enine + UDP + H(+) [RHEA:70243]
Other members. Genes: SPTSSA (BLAG_LOCUS17644, A0A8K0EQM7)
